Dimethylallyl diphosphate biosynthesis in Natrialba aegyptia DSM 13077

Class: Isoprenoid biosynthesis. Proteins placed by automatic annotation (unreviewed entries).

Other members. Genes: C480_05706 (M0BAP9)
